Gut microbiome atlas model msp_0254: Starch and sucrose metabolism
Organism: unclassified Lachnoclostridium (metagenomic species pangenome msp_0254)
20 reactions.
The model file names no subsystems; reactions are grouped by the subsystem or pathway that their identifiers have in BiGG, VMH, KEGG or MetaCyc, so a group may be only a fragment of its pathway.

1. beta-D-Glucoside glucohydrolase, EC 3.2.1.21
   H2O + CELB -> 2 beta-D-Glucose  (cytosol)

2. 1,4-beta-D-Glucan glucohydrolase, EC 3.2.1.74, 3.2.1.21
   H2O + CELB -> 2 D-Glucose  (cytosol)

3. Amylomaltase (maltotriose), EC 2.4.1.25
   Maltose + Amylotriose <-> D-Glucose + Maltotetraose  (cytosol)

4. Amylomaltase (maltotetraose), EC 2.4.1.25
   Maltose + Maltotetraose <-> D-Glucose + Maltopentaose  (cytosol)

5. Amylomaltase (maltopentaose), EC 2.4.1.25
   Maltose + Maltopentaose <-> D-Glucose + Maltohexaose  (cytosol)

6. UDP-D-glucuronate carboxy-lyase, EC 4.1.1.35
   H+ + UDPglucuronate <-> CO2 + UDP-xylose  (cytosol)

7. UDPglucuronate 4-epimerase, EC 5.1.3.6
   UDPglucuronate <-> UDPgalacturonate  (cytosol)

8. beta-D-Glucose 1-phosphate 1,6-phosphomutase, EC 5.4.2.6
   beta-D-Glucose 1-phosphate <-> beta-D-Glucose 6-phosphate  (cytosol)

9. Protein-N(pai)-phosphohistidine:sugar N(pai)-phosphotransferase, EC 2.7.1.69
   H+ + Sucrose + Protein N-pros-phosphohistidine -> 6-Phosphosucrose + Protein histidine  (cytosol)

10. Sucrose 6-phosphate fructohydrolase, EC 3.2.1.26
   H2O + 6-Phosphosucrose -> D-glucose-6-phosphate + D-Fructose  (cytosol)

11. 1,4-alpha-D-Glucan:orthophosphate alpha-D-glucosyltransferase, EC 2.4.1.1
   Phosphate + H+ + Starch <-> Glucose-1-phosphate + Amylose  (cytosol)

12. ATP:alpha-D-glucose-1-phosphate adenyltransferase, EC 2.7.7.27
   ATP + Glucose-1-phosphate <-> PPi + ADPglucose  (cytosol)

13. CTP:D-glucose-1-phosphate cytidylyltransferase, EC 2.7.7.33
   CTP + Glucose-1-phosphate <-> PPi + CDP-glucose  (cytosol)

14. Cyclomaltodextrin dextrin-hydrolase (decyclizing), EC 3.2.1.54
   H2O + Cyclomaltodextrin -> Maltodextrin  (cytosol)

15. D-Glucoside glucohydrolase, EC 3.2.1.21
   H2O + D-Glucoside -> D-Glucose + ROH  (cytosol)

16. rxn11965, EC 2.7.1.69
   H+ + TRHL + Protein N-pros-phosphohistidine -> Trehalose 6-phosphate + Protein histidine  (cytosol)

17. alpha,alpha-Trehalose-6-phosphate phosphoglucohydrolase, EC 3.2.1.122, 3.2.1.93
   H2O + Trehalose 6-phosphate -> D-Glucose + D-glucose-6-phosphate  (cytosol)

18. 1,4-alpha-D-Glucan maltohydrolase, EC 3.2.1.2
   Starch -> 4 D-Glucose + Maltose  (cytosol)

19. alpha-D-Glucoside glucohydrolase, EC 3.2.1.20
   H2O + Maltose -> 2 D-Glucose  (cytosol)

20. Protein-N(pai)-phosphohistidine:sugar N(pai)-phosphotransferase, EC 2.7.1.69
   H+ + Maltose + Protein N-pros-phosphohistidine -> maltose-6-phosphate + Protein histidine  (cytosol)